Kifap3
Organism: Rattus norvegicus (translated from human by orthology)
Evidence: text mining, prediction, high-throughput screens or automatic expansion of pathway diagrams; not curated as such by hand
Identifier: A0A0G2K0P1

Text-mined or predicted regulation:
Mark2 acts on Kifap3 [Sparser; PMID 31461655]
E2f4 regulates transcription of Kifap3 [HTRIdb, PAZAR, DoRothEA confidence D; PMID 17531812]
Transcription factors without a cited paper, each regulates transcription of Kifap3: A0A8I5ZMQ8 [ARACNe-GTEx, PAZAR, DoRothEA confidence D]; Ebf1, Nrf1 [ENCODE-proximal]; Ets1, Fos, Foxa1, Foxp1, Tfap2c [PAZAR, DoRothEA confidence D]; Gata2, Spi1 [JASPAR, PAZAR, DoRothEA confidence C]; Gata3 [HOCOMOCO, PAZAR, DoRothEA confidence C]; Tcf7 [ReMap, DoRothEA confidence D]